Organism: Cnuibacter physcomitrellae. Proteins placed by automatic annotation (unreviewed entries).

Sub-pathway: L-tryptophan from chorismate
Step 1 of 5: anthranilate synthase (EC 4.1.3.27). Genes: trpE (B5808_09275, A0A1X9LM83)
  chorismate + L-glutamine = anthranilate + pyruvate + L-glutamate + H(+) [RHEA:21732]
Step 2 of 5: anthranilate phosphoribosyltransferase (EC 2.4.2.18). Genes: trpD (B5808_08065, A0A1X9LLJ5)
  N-(5-phospho-beta-D-ribosyl)anthranilate + diphosphate = 5-phospho-alpha-D-ribose 1-diphosphate + anthranilate [RHEA:11768]
Step 3 of 5: phosphoribosylanthranilate isomerase (EC 5.3.1.24). Genes: trpF (B5808_18295, A0A1X9LUM5)
  N-(5-phospho-beta-D-ribosyl)anthranilate = 1-(2-carboxyphenylamino)-1-deoxy-D-ribulose 5-phosphate [RHEA:21540]
Step 4 of 5: indole-3-glycerol-phosphate synthase (EC 4.1.1.48). Genes: B5808_09260 (A0A1X9LJK4)
  1-(2-carboxyphenylamino)-1-deoxy-D-ribulose 5-phosphate + H(+) = (1S,2R)-1-C-(indol-3-yl)glycerol 3-phosphate + CO2 + H2O [RHEA:23476]
Step 5 of 5: tryptophan synthase (EC 4.2.1.20). Genes: trpB (B5808_09255, A0A1X9LJM3), trpA (B5808_09250, A0A1X9LVH1)
  (1S,2R)-1-C-(indol-3-yl)glycerol 3-phosphate + L-serine = D-glyceraldehyde 3-phosphate + L-tryptophan + H2O [RHEA:10532]

Pathway: L-tryptophan biosynthesis (amino-acid biosynthesis) in Cnuibacter physcomitrellae.
